One subsystem of Path2Models BMID000000141600, a genome-scale metabolic model of Pyrobaculum aerophilum (strain ATCC 51768 / IM2 / DSM 7523 / JCM 9630 / NBRC 100827): 9 reactions and 7 genes.
The model assigns no subsystems; reactions are grouped by the KEGG pathway of their KEGG reaction, so a group may be only a fragment of its pathway. Arrows are two-way because the pipeline did not curate directions.

1. CTP:riboflavin 5'-phosphotransferase, EC 2.7.1.161
   H(+) + CDP + flavin mononucleotide ⇌ riboflavin + CTP(3-)  (intracellular)
   Genes: PAE_RS07105 [PAE2157]
   KEGG R08574

2. 6,7-Dimethyl-8-(1-D-ribityl)lumazine:6,7-dimethyl-8-(1-D-ribityl)lumazine 2,3-butanediyltransferase, EC 2.5.1.9
   H(+) + riboflavin + 5-amino-6-(D-ribitylamino)uracil ⇌ H(+) + 2 6,7-dimethyl-8-(1-D-ribityl)lumazine  (intracellular)
   Genes: ribC [PAE2021]
   KEGG R00066

3. 5-amino-6-(D-ribitylamino)uracil butanedionetransferase, EC 2.5.1.78, 2.5.1.9
   H(+) + 6,7-dimethyl-8-(1-D-ribityl)lumazine + 2 H2O + phosphate ⇌ H(+) + 1-deoxy-L-glycero-tetrulose 4-phosphate + 5-amino-6-(D-ribitylamino)uracil  (intracellular)
   Genes: ribH [PAE3296]
   KEGG R04457

4. D-ribulose 5-phosphate formate-lyase (L-3,4-dihydroxybutan-2-one 4-phosphate-forming), EC 4.1.99.12
   H(+) + 1-deoxy-L-glycero-tetrulose 4-phosphate + formate ⇌ D-ribulose 5-phosphate(2-)  (intracellular)
   Genes: PAE_RS10075 [PAE2986]
   KEGG R07281

5. ATP:riboflavin 5'-phosphotransferase, EC 2.7.1.26
   H(+) + flavin mononucleotide + ADP ⇌ riboflavin + ATP  (intracellular)
   Genes: PAE_RS07105 [PAE2157]
   KEGG R00549

6. 2,5-diamino-6-(5-phospho-D-ribitylamino)pyrimidin-4(3H)-one:NAD+ 1'-oxidoreductase, EC 1.1.1.302
   H(+) + NADH(2-) + 2,5-diamino-4-hydroxy-6-(5-phosphonatoribosylamino)pyrimidine(3-) ⇌ 2,5-diamino-6-(1-D-ribitylamino)pyrimidin-4(3H)-one 5'-phosphate + NAD(+)  (intracellular)
   Genes: PAE_RS10070 [PAE2985]
   KEGG R09375

7. 2,5-diamino-6-(5-phospho-D-ribitylamino)pyrimidin-4(3H)-one:NADP+ 1'-oxidoreductase, EC 1.1.1.302
   H(+) + NADPH + 2,5-diamino-4-hydroxy-6-(5-phosphonatoribosylamino)pyrimidine(3-) ⇌ 2,5-diamino-6-(1-D-ribitylamino)pyrimidin-4(3H)-one 5'-phosphate + NADP(+)  (intracellular)
   Genes: PAE_RS10070 [PAE2985]
   KEGG R09376

8. GTP 8,9-hydrolase (phosphate-forming), EC 3.5.4.29
   3 H2O + GTP ⇌ 2 H(+) + 2-amino-5-formylamino-6-(1-D-ribosylamino)pyrimidin-4(3H)-one 5'-phosphate + 2 phosphate  (intracellular)
   Genes: PAE_RS10065 [PAE2984]
   KEGG R07306

9. ATP:FMN adenylyltransferase, EC 2.7.7.2
   H(+) + ATP + flavin mononucleotide ⇌ diphosphate(3-) + FAD  (intracellular)
   Genes: PAE_RS02100 [PAE0683]
   KEGG R00161

Genes: PAE_RS10075, ribH, ribC, PAE_RS07105, PAE_RS10070, PAE_RS10065, PAE_RS02100

Subsystem: Riboflavin metabolism